MapMan bin: Coenzyme metabolism > chlorophyll metabolism > chlorophyll biosynthesis > protochlorophyllide oxidoreductase (POR) activities > light-dependent POR
Species: Solanum lycopersicum
Database: MapMan bin assignment (PLAZA 5.0)
Identifier: 7.13.1.4.1
Parent bin: Coenzyme metabolism > chlorophyll metabolism > chlorophyll biosynthesis > protochlorophyllide oxidoreductase (POR) activities

Genes assigned to this bin (3):
- POR2 (protochlorophyllide reductase)
- LOC101248079 (protochlorophyllide reductase)
- POR (protochlorophyllide oxidoreductase)
